AGORA2 Bacteroides fragilis ERR1204056: Galactose metabolism
Organism: Bacteroides fragilis ERR1204056
5 reactions and 25 genes.

reaction | equation | compartment | EC | gene rule | PMID
LACZ: b-galactosidase | H2O + Lactose → D-Galactose + D-glucose | cytosol | 3.2.1.23 | ERR1204056.contigs.RAST.CDS.2242 or ERR1204056.contigs.RAST.CDS.1296 or ERR1204056.contigs.RAST.CDS.4353 or ERR1204056.contigs.RAST.CDS.918 or ERR1204056.contigs.RAST.CDS.4444 or ERR1204056.contigs.RAST.CDS.4114 or ERR1204056.contigs.RAST.CDS.3616 or ERR1204056.contigs.RAST.CDS.1683 or ERR1204056.contigs.RAST.CDS.384 or ERR1204056.contigs.RAST.CDS.1094 or ERR1204056.contigs.RAST.CDS.379 or ERR1204056.contigs.RAST.CDS.1762 or ERR1204056.contigs.RAST.CDS.2452 or ERR1204056.contigs.RAST.CDS.964 or ERR1204056.contigs.RAST.CDS.4354 or ERR1204056.contigs.RAST.CDS.285 or ERR1204056.contigs.RAST.CDS.593 or ERR1204056.contigs.RAST.CDS.1098 | -
GALK: Galactokinase | ATP + D-Galactose → ADP + D-galactopyranose 1-phosphate + H+ | cytosol | 2.7.1.6 | ERR1204056.contigs.RAST.CDS.1307 | -
GALT: Galactose-1-Phosphate Uridylyltransferase | D-galactopyranose 1-phosphate + H+ + UTP ⇌ Diphosphate + UDP-D-galactose(2-) | cytosol | 2.7.7.10, 2.7.7.64 | - | -
UDPG4E: UDPglucose 4-Epimerase | UDPglucose ⇌ UDP-D-galactose(2-) | cytosol | 5.1.3.2 | ERR1204056.contigs.RAST.CDS.328 or ERR1204056.contigs.RAST.CDS.1401 or ERR1204056.contigs.RAST.CDS.85 or ERR1204056.contigs.RAST.CDS.2006 or ERR1204056.contigs.RAST.CDS.2776 or ERR1204056.contigs.RAST.CDS.826 | -
UGLT: UDPglucose-Hexose-1-Phosphate Uridylyltransferase | D-galactopyranose 1-phosphate + UDPglucose ⇌ D-Glucose 1-phosphate + UDP-D-galactose(2-) | cytosol | 2.7.7.12 | - | -

Genes: ERR1204056.contigs.RAST.CDS.1307, ERR1204056.contigs.RAST.CDS.2242, ERR1204056.contigs.RAST.CDS.1296, ERR1204056.contigs.RAST.CDS.4353, ERR1204056.contigs.RAST.CDS.918, ERR1204056.contigs.RAST.CDS.4444, ERR1204056.contigs.RAST.CDS.4114, ERR1204056.contigs.RAST.CDS.3616, ERR1204056.contigs.RAST.CDS.1683, ERR1204056.contigs.RAST.CDS.384, ERR1204056.contigs.RAST.CDS.1094, ERR1204056.contigs.RAST.CDS.379, ERR1204056.contigs.RAST.CDS.1762, ERR1204056.contigs.RAST.CDS.2452, ERR1204056.contigs.RAST.CDS.964, ERR1204056.contigs.RAST.CDS.4354, ERR1204056.contigs.RAST.CDS.285, ERR1204056.contigs.RAST.CDS.593, ERR1204056.contigs.RAST.CDS.1098, ERR1204056.contigs.RAST.CDS.328, ERR1204056.contigs.RAST.CDS.1401, ERR1204056.contigs.RAST.CDS.85, ERR1204056.contigs.RAST.CDS.2006, ERR1204056.contigs.RAST.CDS.2776, ERR1204056.contigs.RAST.CDS.826